EMBL GEMs Cellulomonas fimi ATCC 484: Tyrosine metabolism
Organism: Cellulomonas fimi ATCC 484
3 reactions and 2 genes.
The model file names no subsystems; reactions are grouped by the subsystem or pathway that their identifiers have in BiGG, VMH, KEGG or MetaCyc, so a group may be only a fragment of its pathway.

reaction | equation | compartment | EC | gene rule | PMID
5 carboxymethyl 2 hydroxymuconate delta isomerase | 5-Carboxymethyl-2-hydroxymuconate -> 5-Carboxy-2-oxohept-3-enedioate | cytosol | 5.3.3.10 | - | -
2-hydroxyhepta-2,4-diene-1,7-dioate isomerase | 2-Hydroxyhepta-2-4-dienedioate <-> 2-Oxohept-3-ene-1,7-dioate | cytosol | - | WP_013771823.1 | -
2-oxo-hept-3-ene-1,7-dioate hydratase | H2O + 2-Oxohept-3-ene-1,7-dioate -> 2,4-Dihydroxyhept-2-enedioate | cytosol | 4.2.1.- | WP_013771230.1 | -